One subsystem of Gut microbiome atlas model msp_1018, a genome-scale metabolic model of Candidatus Methanomethylophilus alvus / Methanoculleus sp. CAG:1088 (metagenomic species pangenome msp_1018): 6 reactions.
The model file names no subsystems; reactions are grouped by the subsystem or pathway that their identifiers have in BiGG, VMH, KEGG or MetaCyc, so a group may be only a fragment of its pathway.

reaction | equation | compartment | EC | gene rule | PMID
(R)-2-Methyl-3-oxopropanoyl-CoA CoA-carbonylmutase | L-methylmalonyl-CoA <-> Succinyl-CoA | cytosol | 5.4.99.2 | - | -
L-Leucine:2-oxoglutarate aminotransferase | 2-Oxoglutarate + L-Leucine <-> L-Glutamate + 4MOP | cytosol | 2.6.1.42, 2.6.1.6, 2.6.1.67 | - | -
L-Valine:2-oxoglutarate aminotransferase | 2-Oxoglutarate + L-Valine <-> L-Glutamate + 3-Methyl-2-oxobutanoate | cytosol | 2.6.1.42, 2.6.1.6 | - | -
L-Isoleucine:2-oxoglutarate aminotransferase | 2-Oxoglutarate + L-Isoleucine <-> L-Glutamate + 3MOP | cytosol | 2.6.1.42 | - | -
Propanoyl-CoA:carbon-dioxide ligase (ADP-forming) | ATP + Propionyl-CoA + H2CO3 -> ADP + Phosphate + H+ + D-methylmalonyl-CoA | cytosol | 6.4.1.3 | - | -
(S)-Methylmalonate semialdehyde:NAD+ oxidoreductase | H2O + NAD + 3-Oxo-2-methylpropanoate -> NADH + 2 H+ + Methylmalonate | cytosol | 1.2.1.3 | - | -

Subsystem: Valine, leucine and isoleucine degradation